Pathway: Biotin metabolism - Pseudodesulfovibrio sediminis
KEGG pathway psef00780
Organism: Pseudodesulfovibrio sediminis (Prokaryotes > Bacteria > Thermodesulfobacteriota > Pseudodesulfovibrio)
Projected from a reference pathway through KEGG orthologs, so not all of it need apply to this organism.
Class: Metabolism > Metabolism of cofactors and vitamins

Pimeloyl-ACP biosynthesis, BioC-BioH pathway, malonyl-ACP => pimeloyl-ACP (module M00572, partly present)
Step 1: Malonyl-[acyl-carrier protein] => Malonyl-[acp] methyl ester. Reaction R09543. No gene is listed for this step.
Step 2: Malonyl-[acp] methyl ester => 3-Ketoglutaryl-[acp] methyl ester. Malonyl-[acp] methyl ester + Malonyl-[acyl-carrier protein] <=> 3-Ketoglutaryl-[acp] methyl ester + CO2 + Acyl-carrier protein (R10115, EC 2.3.1.179, 2.3.1.41). Catalysed by 3-oxoacyl-[acyl-carrier-protein] synthase I: fabB (PSDVSF_16760); 3-oxoacyl-[acyl-carrier-protein] synthase II: fabF (PSDVSF_16060), PSDVSF_16780.
Step 3: 3-Ketoglutaryl-[acp] methyl ester => 3-Hydroxyglutaryl-[acp] methyl ester. 3-Ketoglutaryl-[acp] methyl ester + NADPH + H+ <=> 3-Hydroxyglutaryl-[acp] methyl ester + NADP+ (R10116, EC 1.1.1.100). Catalysed by 3-oxoacyl-[acyl-carrier protein] reductase: fabG_1 (PSDVSF_16080), fabG_2 (PSDVSF_16750).
Step 4: 3-Hydroxyglutaryl-[acp] methyl ester => Enoylglutaryl-[acp] methyl ester. 3-Hydroxyglutaryl-[acp] methyl ester <=> Enoylglutaryl-[acp] methyl ester + H2O (R10117, EC 4.2.1.59). Catalysed by 3-hydroxyacyl-[acyl-carrier-protein] dehydratase: fabZ (PSDVSF_05580).
Step 5: Enoylglutaryl-[acp] methyl ester => Glutaryl-[acp] methyl ester. Enoylglutaryl-[acp] methyl ester + NADPH + H+ <=> Glutaryl-[acp] methyl ester + NADP+ (R10118, EC 1.3.1.10). Catalysed by enoyl-[acyl-carrier protein] reductase I: fabI (PSDVSF_22850).
Step 6: Glutaryl-[acp] methyl ester => 3-Ketopimeloyl-[acp] methyl ester. Glutaryl-[acp] methyl ester + Malonyl-[acyl-carrier protein] <=> 3-Ketopimeloyl-[acp] methyl ester + CO2 + Acyl-carrier protein (R10119, EC 2.3.1.179, 2.3.1.41). Catalysed by 3-oxoacyl-[acyl-carrier-protein] synthase I: fabB; 3-oxoacyl-[acyl-carrier-protein] synthase II: fabF, PSDVSF_16780.
Step 7: 3-Ketopimeloyl-[acp] methyl ester => 3-Hydroxypimeloyl-[acp] methyl ester. 3-Ketopimeloyl-[acp] methyl ester + NADPH + H+ <=> 3-Hydroxypimeloyl-[acp] methyl ester + NADP+ (R10120, EC 1.1.1.100). Catalysed by 3-oxoacyl-[acyl-carrier protein] reductase: fabG_1, fabG_2.
Step 8: 3-Hydroxypimeloyl-[acp] methyl ester => Enoylpimeloyl-[acp] methyl ester. 3-Hydroxypimeloyl-[acp] methyl ester <=> Enoylpimeloyl-[acp] methyl ester + H2O (R10121, EC 4.2.1.59). Catalysed by 3-hydroxyacyl-[acyl-carrier-protein] dehydratase: fabZ.
Step 9: Enoylpimeloyl-[acp] methyl ester => Pimeloyl-[acyl-carrier protein] methyl ester. Enoylpimeloyl-[acp] methyl ester + NADPH + H+ <=> Pimeloyl-[acyl-carrier protein] methyl ester + NADP+ (R10122, EC 1.3.1.10). Catalysed by enoyl-[acyl-carrier protein] reductase I: fabI.
Step 10: Pimeloyl-[acyl-carrier protein] methyl ester => Pimeloyl-[acyl-carrier protein]. Reaction R09725. No gene is listed for this step.

Further reactions
  8-Amino-7-oxononanoate => 7,8-Diaminononanoate. S-Adenosyl-L-methionine + 8-Amino-7-oxononanoate <=> S-Adenosyl-4-methylthio-2-oxobutanoate + 7,8-Diaminononanoate (R03231, EC 2.6.1.62). Catalysed by adenosylmethionine---8-amino-7-oxononanoate aminotransferase: PSDVSF_10090.
  Dethiobiotin => Biotin. Dethiobiotin + Sulfur donor + 2 S-Adenosyl-L-methionine + 2 e- + 2 H+ <=> Biotin + 2 L-Methionine + 2 5'-Deoxyadenosine (R01078, EC 2.8.1.6). Catalysed by biotin synthase: hydE_1 (PSDVSF_13910), bioB (PSDVSF_17680), hydE_2 (PSDVSF_31380).
